Pathway: Streptomycin biosynthesis - Streptomyces okerensis
KEGG pathway soke00521
Organism: Streptomyces okerensis (Prokaryotes > Bacteria > Actinomycetota > Streptomyces)
Projected from a reference pathway through KEGG orthologs, so not all of it need apply to this organism.
Only part of this genome's gene assignments is listed here.
Class: Metabolism > Biosynthesis of other secondary metabolites

Streptomycin is an aminocyclitol-aminoglycoside antibiotic produced by Streptomyces griseus. Streptomycin consists of aminocyclitol (streptidine), 6-deoxyhexose (streptose), and N-methyl-L-glucosamine moieties, which are formed by independent biosynthetic pathways. All of the moieties are derived from D-glucose. The streptidine moiety is synthesized via myo-inositol, which is then oxidized at C-1 and transaminated to give scyllo-inosamine. After phosphorylation, the compound is transamidinated by arginine. The same procedure is repeated at the C-3 position. The streptose moiety is made from D-glucose via a dTDP-glucose pathway. The exact biosynthetic route for the N-methyl-L-glucosamine moiety is unknown, though the biosynthetic gene cluster have been proposed.

Reactions:
* D-Glucose 1-phosphate <=> D-Glucose 6-phosphate (R08639, EC 5.4.2.2). Catalysed by phosphoglucomutase: pgm (ACE1N8_02655).
